A KEGG organism pathway
Organism: Halomonas qaidamensis (Prokaryotes > Bacteria > other Gammaproteobacteria > Halomonas)
Derived from the reference map by orthology, which does not show that the pathway is active here.

## Genes
- K1Y77_04710: TolC family outer membrane protein [K12340]
- K1Y77_05390: TolC family protein [K12340]
- secD (K1Y77_03220): protein translocase subunit SecD [K03072]
- secF (K1Y77_03215): protein translocase subunit SecF [K03074]
- secE (K1Y77_00845): preprotein translocase subunit SecE [K03073]
- secG (K1Y77_01465): preprotein translocase subunit SecG [K03075]
- secY (K1Y77_01010): preprotein translocase subunit SecY [K03076]
- yajC (K1Y77_03225): preprotein translocase subunit YajC [K03210]
- yidC (K1Y77_17005): membrane protein insertase YidC [K03217]
- secA (K1Y77_09995): preprotein translocase subunit SecA [K03070; EC 7.4.2.8]
- ftsY (K1Y77_02250): signal recognition particle-docking protein FtsY [K03110]
- secB (K1Y77_00155): protein-export chaperone SecB [K03071]
- ffh (K1Y77_02090): signal recognition particle protein [K03106; EC 3.6.5.4]
- tatA (K1Y77_02805): Sec-independent protein translocase subunit TatA [K03116]
- tatB (K1Y77_02800): Sec-independent protein translocase protein TatB [K03117]
- tatC (K1Y77_02795): twin-arginine translocase subunit TatC [K03118]
- K1Y77_10805: VWA domain-containing protein [K11912; EC 2.7.11.1]

The pathway described above: Bacterial secretion system - Halomonas qaidamensis
KEGG pathway hqd03070
Class: Environmental Information Processing > Membrane transport

Gram-negative bacteria secrete a wide range of proteins whose functions include biogenesis of organelles, such as pilli and flagella, nutrient acquisition, virulence, and efflux of drugs and other toxins. Six distinct secretion systems have been shown to mediate protein export through the inner and outer membranes of Gram-negative bacteria. These pathways are highly conserved throughout the Gram-negative bacterial species. In Gram-positive bacteria, secreted proteins are commonly translocated across the single membrane by the Sec pathway or the two-arginine (Tat) pathway.
